Lysine metabolism in Nocardia arizonensis W9405
Subsystem of EMBL GEMs Nocardia arizonensis W9405, a genome-scale metabolic model of Nocardia arizonensis W9405. It holds 6 reactions and 5 genes.
The model file names no subsystems; reactions are grouped by the subsystem or pathway that their identifiers have in BiGG, VMH, KEGG or MetaCyc, so a group may be only a fragment of its pathway.

- L-Lysine + O2 → CO2 + H+ + H2O + 5-Aminopentanamide in the cytosol. Lysine oxygenase (EC 1.13.12.2), no gene assigned.
- H2O + 5-Aminopentanamide → 5-Aminopentanoate + Ammonia in the cytosol. APENTAMAH (EC 3.5.1.30), encoded by WP_054811207.1.
- 2-Oxoglutarate + 5-Aminopentanoate ⇌ L-Glutamate + 5-Oxopentanoate in the cytosol. 5-aminopentanoate:2-oxoglutarate aminotransferase (EC 2.6.1.48), encoded by WP_054811947.1.
- H2O + NAD+ + 5-Oxopentanoate → 2 H+ + NADH + Glutarate in the cytosol. Glutarate-semialdehyde:NAD+ oxidoreductase (EC 1.2.1.20), encoded by WP_011206895.1 or WP_054811946.1.
- ATP + CoA + Glutarate → ADP + Phosphate + Glutaryl-CoA in the cytosol. Glutaryl-CoA synthetase (EC 6.2.1.6), no gene assigned.
- FAD + H+ + Glutaryl-CoA → Crotonoyl-CoA + CO2 + FADH2 in the cytosol. Glutaryl-CoA dehydrogenase (citosol) (EC 1.3.99.7), encoded by WP_054816230.1.

Genes: WP_054811207.1, WP_054811947.1, WP_054816230.1, WP_011206895.1, WP_054811946.1